L-lysine biosynthesis via AAA pathway in Winogradskyella sediminis

Class: Amino-acid biosynthesis. Proteins placed by automatic annotation (unreviewed entries).

Sub-pathway: L-lysine from L-alpha-aminoadipate (fungal route)
Step 3 of 3: saccharopine dehydrogenase (NAD(+), L-lysine-forming) (EC 1.5.1.7). Genes: SAMN04489797_0715 (A0A1H1NX22)
  L-saccharopine + NAD(+) + H2O = L-lysine + 2-oxoglutarate + NADH + H(+) [RHEA:12440]
